Phosphatidylcholine biosynthesis in Letharia lupina

Class: Phospholipid metabolism. Proteins placed by automatic annotation (unreviewed entries).

Member: phosphatidylethanolamine N-methyltransferase (EC 2.1.1.17). Genes: HO133_007505 (A0A8H6FIX6)
  a 1,2-diacyl-sn-glycero-3-phosphoethanolamine + S-adenosyl-L-methionine = a 1,2-diacyl-sn-glycero-3-phospho-N-methylethanolamine + S-adenosyl-L-homocysteine + H(+) [RHEA:11164]
Member: phosphatidyl-N-methylethanolamine N-methyltransferase (EC 2.1.1.71). Genes: HO133_002713 (A0A8H6FA75)
  a 1,2-diacyl-sn-glycero-3-phospho-N-methylethanolamine + S-adenosyl-L-methionine = a 1,2-diacyl-sn-glycero-3-phospho-N,N-dimethylethanolamine + S-adenosyl-L-homocysteine + H(+) [RHEA:32735]
  a 1,2-diacyl-sn-glycero-3-phospho-N,N-dimethylethanolamine + S-adenosyl-L-methionine = a 1,2-diacyl-sn-glycero-3-phosphocholine + S-adenosyl-L-homocysteine + H(+) [RHEA:32739]
